One subsystem of EMBL GEMs Algibacter lectus DSM 15365, a genome-scale metabolic model of Algibacter lectus DSM 15365: 3 reactions and 5 genes.
The model file names no subsystems; reactions are grouped by the subsystem or pathway that their identifiers have in BiGG, VMH, KEGG or MetaCyc, so a group may be only a fragment of its pathway.

1. L-alanine dehydrogenase, EC 1.4.1.1
   L-Alanine + H2O + NAD+ => H+ + NADH + Ammonium + Pyruvate  (cytosol)
   Genes: ald [WP_042497609_1] or DFQ06_RS02690 [WP_042506886_1]

2. Phenylacetate-CoA ligase (indoleacetate)
   ATP + CoA + Indole 3 acetate => AMP + Diphosphate + S-2-(indol-3-yl)acetyl-CoA  (cytosol)
   Genes: WP_074936034.1 or WP_074936493.1

3. PUTA3, EC 1.2.1.88
   L-Glutamate 5-semialdehyde + H2O + NAD+ => L-Glutamate + 2 H+ + NADH  (cytosol)
   Genes: DFQ06_RS02670 [WP_074935984_1]

Subsystem: Amino Acid Metabolism